Protein modification > acetylation > NatB N-terminal acetylase complex > auxiliary component NAA25
Brachypodium distachyon, MapMan bin assignment (PLAZA 5.0)

Identifier: 18.2.2.2
Parent bin: Protein modification > acetylation > NatB N-terminal acetylase complex

Genes assigned to this bin (1):
- LOC100845081 (N-terminal acetyltransferase B complex auxiliary subunit NAA25)
